# Arachidonic acid metabolism - Eutrema salsugineum (saltwater cress)
KEGG pathway eus00590
Organism: Eutrema salsugineum (saltwater cress) (Eukaryotes > Plants > Eudicots > Mustard family)
Projected from a reference pathway through KEGG orthologs, so not all of it need apply to this organism.
Class: Metabolism > Lipid metabolism

Reactions
- Phosphatidylcholine <=> Arachidonate. Phosphatidylcholine + H2O <=> 1-Acyl-sn-glycero-3-phosphocholine + Arachidonate (R01317, EC 3.1.1.4). Catalysed by secretory phospholipase A2: EUTSA_v10002685mg; TAG lipase / steryl ester hydrolase / phospholipase A2 / LPA acyltransferase: EUTSA_v10005816mg, EUTSA_v10012694mg.
- Prostaglandin H2 <=> Prostaglandin E2 (R02265, EC 5.3.99.3). Catalysed by microsomal prostaglandin-E synthase 2: EUTSA_v10027850mg.
- Prostaglandin E2 => Prostaglandin F2alpha. Prostaglandin F2alpha + NADP+ <=> Prostaglandin E2 + NADPH + H+ (R02581, EC 1.1.1.184, 1.1.1.189). Catalysed by carbonyl reductase 1: EUTSA_v10004629mg, EUTSA_v10006128mg, EUTSA_v10014119mg.
- Leukotriene A4 => Leukotriene B4. Leukotriene A4 + H2O <=> Leukotriene B4 (R03057, EC 3.3.2.6). Catalysed by leukotriene-A4 hydrolase: EUTSA_v10012982mg.
- Leukotriene C4 => Leukotriene D4. Leukotriene C4 + H2O <=> Leukotriene D4 + L-Glutamate (R09875, EC 3.4.19.14). Catalysed by gamma-glutamyltranspeptidase / glutathione hydrolase / leukotriene-C4 hydrolase: EUTSA_v10019543mg, EUTSA_v10019745mg, EUTSA_v10024658mg, EUTSA_v10024781mg, EUTSA_v10024966mg, EUTSA_v10027365mg.
